Glutathione metabolism in Kitasatospora setae KM-6054

Class: Sulfur metabolism. Proteins placed by automatic annotation (unreviewed entries).

Member: glutathione gamma-glutamate hydrolase (EC 3.4.19.13); gamma-glutamyltransferase (EC 2.3.2.2). Genes: ggt (KSE_63980, E4N1X3)
  an S-substituted glutathione + H2O = an S-substituted L-cysteinylglycine + L-glutamate [RHEA:59468]
  glutathione + H2O = L-cysteinylglycine + L-glutamate [RHEA:28807]
  an N-terminal (5-L-glutamyl)-[peptide] + an alpha-amino acid = 5-L-glutamyl amino acid + an N-terminal L-alpha-aminoacyl-[peptide] [RHEA:23904]
